Beta oxidation of di-unsaturated fatty acids (n-6) (peroxisomal) in Pan paniscus
Subsystem of 9597 (GEMsforTrophicLevels), a genome-scale metabolic model of Pan paniscus. It holds 19 reactions and 11 genes.

1. HMR_3301, EC 1.3.3.6
   linoleoyl-CoA + O2 -> H2O2 + trans,cis,cis-2,9,12-octadecatrienoyl-CoA  (peroxisome)
   Genes: ACOX3 or ACOX1
   Evidence: PMID 8973539, 10407780, 11356167

2. HMR_3302, EC 4.2.1.17
   H2O + trans,cis,cis-2,9,12-octadecatrienoyl-CoA -> (3S)-3-hydroxylinoleoyl-CoA  (peroxisome)
   Genes: ECI1 and ECI2 and EHHADH and HADHA
   Evidence: PMID 9920399, 10407780, 7923814, 9568246

3. HMR_3304, EC 1.1.1.35, 1.1.1.211
   (3S)-3-hydroxylinoleoyl-CoA + NAD+ -> 3-oxolinoleoyl-CoA + H+ + NADH  (peroxisome)
   Genes: EHHADH and HSD17B4 and ACAA1
   Evidence: PMID 7846063

4. HMR_3305, EC 2.3.1.16
   3-oxolinoleoyl-CoA + CoA -> acetyl-CoA + cis,cis-palmito-7,10-dienoyl-CoA  (peroxisome)
   Genes: MYO5B and ACAA1
   Evidence: PMID 10407780, 9920399, 7923814, 9568246

5. HMR_3306, EC 1.3.3.6
   cis,cis-palmito-7,10-dienoyl-CoA + O2 -> H2O2 + trans,cis,cis-2,7,10-hexadecatrienoyl-CoA  (peroxisome)
   Genes: ACOX3 or ACOX1
   Evidence: PMID 8973539, 10407780, 11356167

6. HMR_3307, EC 4.2.1.17
   H2O + trans,cis,cis-2,7,10-hexadecatrienoyl-CoA -> (3S)-3-hydroxy-cis,cis-palmito-7,10-dienoyl-CoA  (peroxisome)
   Genes: ECI1 and ECI2 and EHHADH and HADHA
   Evidence: PMID 9920399, 9568246, 7923814, 10407780, 7775433

7. HMR_3309, EC 1.1.1.35, 1.1.1.211
   (3S)-3-hydroxy-cis,cis-palmito-7,10-dienoyl-CoA + NAD+ -> 3-oxo-cis,cis-7,10-hexadecadienoyl-CoA + H+ + NADH  (peroxisome)
   Genes: EHHADH and HSD17B4 and ACAA1
   Evidence: PMID 10407780, 7775433

8. HMR_3310, EC 2.3.1.16
   3-oxo-cis,cis-7,10-hexadecadienoyl-CoA + CoA -> acetyl-CoA + cis,cis-myristo-5,8-dienoyl-CoA  (peroxisome)
   Genes: MYO5B and ACAA1
   Evidence: PMID 10407780, 9568246, 7923814, 9920399, 7775433

9. HMR_3311, EC 1.3.3.6
   cis,cis-myristo-5,8-dienoyl-CoA + O2 -> H2O2 + trans-2-cis,cis-5,8-tetradecatrienoyl-CoA  (peroxisome)
   Genes: ACOX3 or ACOX1
   Evidence: PMID 8973539, 10407780, 11356167

10. HMR_3312, EC 4.2.1.17
   H2O + trans-2-cis,cis-5,8-tetradecatrienoyl-CoA -> 3(S)-hydroxy-(5Z,8Z)-tetradecadienoyl-CoA  (peroxisome)
   Genes: ECI1 and ECI2 and EHHADH and HADHA
   Evidence: PMID 9920399, 10407780, 7923814, 9568246

11. HMR_3314, EC 1.1.1.35, 1.1.1.211
   3(S)-hydroxy-(5Z,8Z)-tetradecadienoyl-CoA + NAD+ -> 3-oxo-cis,cis-5,8-tetradecadienoyl-CoA + H+ + NADH  (peroxisome)
   Genes: EHHADH and HSD17B4 and ACAA1
   Evidence: PMID 11451959

12. HMR_3315, EC 2.3.1.16
   3-oxo-cis,cis-5,8-tetradecadienoyl-CoA + CoA -> acetyl-CoA + cis,cis-3,6-dodecadienoyl-CoA  (peroxisome)
   Genes: MYO5B and ACAA1
   Evidence: PMID 10407780, 9920399, 7923814, 9568246

13. HMR_3316, EC 5.3.3.8
   cis,cis-3,6-dodecadienoyl-CoA -> trans,cis-lauro-2,6-dienoyl-CoA  (peroxisome)
   Genes: ECI1 and ECI2 and EHHADH and HADHA
   Evidence: PMID 10407780

14. HMR_3317, EC 4.2.1.17
   H2O + trans,cis-lauro-2,6-dienoyl-CoA -> (3S)-3-hydroxydodec-cis-6-enoyl-CoA  (peroxisome)
   Genes: ECI1 and ECI2 and EHHADH and HADHA
   Evidence: PMID 9920399, 10407780, 7923814, 9568246

15. HMR_3319, EC 1.1.1.35, 1.1.1.211
   (3S)-3-hydroxydodec-cis-6-enoyl-CoA + NAD+ -> 3-oxolaur-6-cis-enoyl-CoA + H+ + NADH  (peroxisome)
   Genes: EHHADH and HSD17B4 and ACAA1

16. HMR_3320, EC 2.3.1.16
   3-oxolaur-6-cis-enoyl-CoA + CoA -> 4-cis-decenoyl-CoA + acetyl-CoA  (peroxisome)
   Genes: MYO5B and ACAA1
   Evidence: PMID 7923814, 9920399, 10407780, 9568246

17. Acyl Coenzyme A Oxidase (HMR_3321), EC 1.3.3.6
   4-cis-decenoyl-CoA -> 2-trans-4-cis-decadienoyl-CoA + 2 H+  (peroxisome)
   Genes: ACOX3 or ACOX1
   Evidence: PMID 8973539, 10407780, 11356167

18. 2, 4-Dienoyl Coenzyme A Reductase (NADPH) (HMR_3322), EC 1.3.1.34
   2-trans-4-cis-decadienoyl-CoA + H+ + NADH -> NAD+ + trans-3-decenoyl-CoA  (peroxisome)
   Genes: DECR2 or DECR1
   Evidence: PMID 7775433, 11356164

19. HMR_3323, EC 5.3.3.8
   (2E)-decenoyl-CoA <-> trans-3-decenoyl-CoA  (peroxisome)
   Genes: ECI1 and ECI2 and EHHADH and HADHA

Genes: ACOX3, ACOX1, ECI1, ECI2, EHHADH, HADHA, HSD17B4, ACAA1, MYO5B, DECR2, DECR1